Hydrolases: acting on acid anhydrides (EC 3.6) in the metabolic network seed_Seed196627_4 of Corynebacterium glutamicum (strain ATCC 13032 / DSM 20300 / JCM 1318 / BCRC 11384 / CCUG 27702 / LMG 3730 / NBRC 12168 / NCIMB 10025 / NRRL B-2784 / 534)

- Teichoic acid (unsubstituted) export (rxn10194): all-trans-undecaprenyl phosphate + glycerol teichoic acid (n=45), linked, unsubstituted <=> Peptidoglycan polymer (n-1 subunits) + Prenol-45n teichoic acid [cytoplasm]. EC 3.6.3.40
- Teichoic acid (glucose substituted) export (rxn10195): Prenol-45n teichoic acid-glucose substituted + Peptidoglycan polymer (n-1 subunits) <=> all-trans-undecaprenyl phosphate + glycerol teichoic acid (n=45), linked, glucose substituted [cytoplasm]. EC 3.6.3.40
- Teichoic acid (D-alanine substituted) export (rxn10196): Prenol-45n teichoic acid-alanine substituted + Peptidoglycan polymer (n-1 subunits) <=> all-trans-undecaprenyl phosphate + glycerol teichoic acid (n=45), linked, D-ala substituted [cytoplasm]. EC 3.6.3.40
- diphosphate phosphohydrolase (rxn00001): diphosphate + H2O => H(+) + 2 phosphate [cytoplasm]. Genes: peg.1545. EC 3.6.1.1
- 2'-Deoxyguanosine 5'-triphosphate diphosphohydrolase (rxn01351): dGTP + H2O => diphosphate + H(+) + dGMP [cytoplasm]. Genes: peg.855. EC 3.6.1.55, 3.6.1.8
- 2'-Deoxyinosine-5'-triphosphate pyrophosphohydrolase (rxn02518): dITP + H2O => diphosphate + dIMP + H(+) [cytoplasm]. Genes: peg.855. EC 3.6.1.66, 3.6.1.9
- Phosphoribosyl-ATP pyrophosphohydrolase (rxn02834): 1-(5-phospho-beta-D-ribosyl)-ATP + H2O => diphosphate + H(+) + 1-(5-phospho-beta-D-ribosyl)-5'-AMP [cytoplasm]. Genes: peg.1751 and peg.1809. EC 3.6.1.31
- ATP phosphohydrolase (rxn00062): ATP + H2O => ADP + H(+) + phosphate [cytoplasm]. EC 3.6.4.13, 5.6.2.4, 3.6.4.12, 5.6.2.3
- XTP pyrophosphohydrolase (rxn01962): XTP + H2O => XMP + diphosphate + H(+) [cytoplasm]. Genes: peg.855. EC 3.6.1.66, 3.6.1.9
- GTP diphosphohydrolase (diphosphate-forming) (rxn00301): GTP + H2O => GMP + diphosphate + H(+) [cytoplasm]. Genes: peg.855. EC 3.6.1.55, 3.6.1.9, 3.6.1.8
- Uridine triphosphate pyrophosphohydrolase (rxn00463): UTP + H2O => diphosphate + UMP + H(+) [cytoplasm]. Genes: peg.855. EC 3.6.1.9
- Inosine 5'-triphosphate pyrophosphohydrolase (rxn00514): ITP + H2O => IMP + diphosphate + H(+) [cytoplasm]. Genes: peg.855. EC 3.6.1.66, 3.6.1.9
- undecaprenyl-diphosphate phosphohydrolase (rxn03901): di-trans,octa-cis-undecaprenyl diphosphate + H2O => all-trans-undecaprenyl phosphate + H(+) + phosphate [cytoplasm]. Genes: peg.1915. EC 3.6.1.27
- ADP-ribose ribophosphohydrolase (rxn00775): ADP-beta-D-ribose + H2O => alpha-D-ribofuranose 5-phosphate + AMP + 2 H(+) [cytoplasm]. Genes: peg.1607. EC 3.6.1.13, 3.6.1.53
- 3-Phospho-D-glyceroyl phosphate phosphohydrolase (rxn01103): (2R)-3-phospho-glyceroyl phosphate + H2O => H(+) + (2R)-3-phosphoglycerate + phosphate [cytoplasm]. Genes: peg.1726. EC 3.6.1.7
- Acetyl phosphate phosphohydrolase (rxn00227): acetyl phosphate + H2O => H(+) + acetate + phosphate [cytoplasm]. Genes: peg.1726. EC 3.6.1.7
- dUTP nucleotidohydrolase (rxn01519): dUTP + H2O => diphosphate + H(+) + dUMP [cytoplasm]. Genes: peg.855 or peg.2630. EC 3.6.1.23
